# Amino acid metabolism > amino acid racemization > PLP-independent amino acid racemase

Organism: Phyllostachys edulis
Source: MapMan bin assignment (PLAZA 5.0)

Genes assigned to this bin (5):
PH02Gene08916, PH02Gene18467, PH02Gene35125, PH02Gene42160, PH02Gene48697

Identifier: 4.3.2
Parent bin: Amino acid metabolism > amino acid racemization
